Nucleotide excision repair - Nanobdella aerobiophila
KEGG pathway naer03420
Organism: Nanobdella aerobiophila (Prokaryotes > Archaea > Nanobdellota > Nanobdella)
Genes are placed on KEGG's reference pathway by orthology. The organism may not use every step.
Only part of this genome's gene assignments is listed here.
Class: Genetic Information Processing > Replication and repair

Nucleotide excision repair (NER) is a mechanism to recognize and repair bulky DNA damage caused by compounds, environmental carcinogens, and exposure to UV-light. In humans hereditary defects in the NER pathway are linked to at least three diseases: xeroderma pigmentosum (XP), Cockayne syndrome (CS), and trichothiodystrophy (TTD). The repair of damaged DNA involves at least 30 polypeptides within two different sub-pathways of NER known as transcription-coupled repair (TCR-NER) and global genome repair (GGR-NER). TCR refers to the expedited repair of lesions located in the actively transcribed strand of genes by RNA polymerase II (RNAP II). In GGR-NER the first step of damage recognition involves XPC-hHR23B complex together with XPE complex (in prokaryotes, uvrAB complex). The following steps of GGR-NER and TCR-NER are similar.

Genes
MJ1_0295: proliferating cell nuclear antigen [K04802]
MJ1_0623: DNA ligase 1 [K10747; EC 6.5.1.1, 6.5.1.6, 6.5.1.7]
